Fatty acid metabolism in Oryza meyeriana var. granulata

Class: Lipid metabolism. Proteins placed by automatic annotation (unreviewed entries).

Other members. Genes: E2562_017687 (A0A6G1BXT2), E2562_000468 (A0A6G1CCM0), E2562_009316 (A0A6G1CEU8), E2562_019947 (A0A6G1CFP1), E2562_019951 (A0A6G1CGY2), E2562_019948 (A0A6G1CH21), E2562_007609 (A0A6G1DWG1), E2562_036180 (A0A6G1E7N9), E2562_020541 (A0A6G1EDC1), E2562_020023 (A0A6G1FAG6)
